Starch and sucrose metabolism - Oceanirhabdus sp. W0125-5
KEGG pathway ocw00500
Organism: Oceanirhabdus sp. W0125-5 (Prokaryotes > Bacteria > Clostridia > Oceanirhabdus)
The steps and any description are KEGG's general ones. This genome's genes are matched to them by orthology.
Class: Metabolism > Carbohydrate metabolism

[Glycogen biosynthesis, glucose-1P => glycogen/starch (module M00854, complete in this genome)]
1. D-Glucose 1-phosphate => UDP-glucose. UTP + D-Glucose 1-phosphate <=> Diphosphate + UDP-glucose (R00289, EC 2.7.7.9). Catalysed by UTP--glucose-1-phosphate uridylyltransferase: galU (OW730_12000).
2. UDP-glucose => Amylose. Reaction R00292. No gene is listed for this step.
3. From the substrate of step 1: D-Glucose 1-phosphate => ADP-glucose. ATP + D-Glucose 1-phosphate <=> Diphosphate + ADP-glucose (R00948, EC 2.7.7.27). Catalysed by glucose-1-phosphate adenylyltransferase: glgD (OW730_26170), OW730_26175.
4. ADP-glucose => Amylose. ADP-glucose + Amylose <=> ADP + Amylose (R02421, EC 2.4.1.21). Catalysed by starch synthase: glgA (OW730_26165).
5. Amylose <=> Starch (R02110, EC 2.4.1.18). Catalysed by 1,4-alpha-glucan branching enzyme: glgB (OW730_26180).

[Glycogen degradation, glycogen => glucose-6P (module M00855, partly present)]
1. Starch => D-Glucose 1-phosphate. Starch + Orthophosphate <=> Amylose + D-Glucose 1-phosphate (R02111, EC 2.4.1.1). Catalysed by glycogen phosphorylase: OW730_26160; pullulanase: pulA (OW730_26155), pulA (OW730_07730).
2. D-Glucose 1-phosphate <=> D-Glucose 6-phosphate (R08639, EC 5.4.2.2). Catalysed by phosphoglucomutase: OW730_11990.

[Further reactions]
* D-Glucose 1-phosphate => CDP-glucose. CTP + D-Glucose 1-phosphate <=> Diphosphate + CDP-glucose (R00956, EC 2.7.7.33). Catalysed by glucose-1-phosphate cytidylyltransferase: rfbF (OW730_23600).
* D-Glucose => D-Glucose 6-phosphate. ATP + D-Glucose <=> ADP + D-Glucose 6-phosphate (R00299, EC 2.7.1.2). Catalysed by glucokinase: OW730_18385, OW730_18740.
* beta-D-Glucose 1-phosphate <=> D-Glucose 6-phosphate (R11310, EC 5.4.2.6). Catalysed by beta-phosphoglucomutase: pgmB (OW730_13765).
* D-Glucose 6-phosphate <=> D-Fructose 6-phosphate (R00771, EC 5.3.1.9). Catalysed by glucose-6-phosphate isomerase: OW730_07430.
* alpha,alpha'-Trehalose 6-phosphate => D-Glucose + D-Glucose 6-phosphate. H2O + alpha,alpha'-Trehalose 6-phosphate <=> D-Glucose + D-Glucose 6-phosphate (R00837, EC 3.2.1.93). Catalysed by trehalose-6-phosphate hydrolase: treC (OW730_06010).
* alpha,alpha-Trehalose => alpha,alpha'-Trehalose 6-phosphate. alpha,alpha-Trehalose + Protein N(pi)-phospho-L-histidine <=> alpha,alpha'-Trehalose 6-phosphate + Protein histidine (R02780, EC 2.7.1.201). Catalysed by sugar PTS system EIIA component: OW730_13700, OW730_10630; trehalose PTS system EIIBC or EIIBCA component: treP (OW730_06005).
* Cellobiose => D-Glucose. Cellobiose + H2O <=> 2 D-Glucose (R00306, EC 3.2.1.21). Catalysed by beta-glucosidase: OW730_18390, OW730_14770; beta-glucosidase: OW730_24500.
* Cellodextrin => Cellobiose + D-Glucose. Cellodextrin + (n-2) H2O <=> (n-2) D-Glucose + Cellobiose (R02887, EC 3.2.1.21). Catalysed by beta-glucosidase: OW730_18390, OW730_14770; beta-glucosidase: OW730_24500.
* Starch <=> Dextrin + Maltose (R02112, EC 3.2.1.133). Catalysed by cyclomaltodextrinase / maltogenic alpha-amylase / neopullulanase: OW730_17670.
* Maltose => D-Glucose + beta-D-Glucose 1-phosphate. Maltose + Orthophosphate <=> D-Glucose + beta-D-Glucose 1-phosphate (R01555, EC 2.4.1.8). Catalysed by maltose phosphorylase: OW730_18745.
* Maltose => Maltose 6'-phosphate. Protein N(pi)-phospho-L-histidine + Maltose <=> Protein histidine + Maltose 6'-phosphate (R04111, EC 2.7.1.208). Catalysed by sugar PTS system EIIA component: OW730_13700, OW730_10630.
* Maltose 6'-phosphate => Maltose. Maltose 6'-phosphate + H2O <=> Maltose + Orthophosphate (R10486, EC 3.1.3.90). Catalysed by maltose 6'-phosphate phosphatase: OW730_03425.
* Dextrin => D-Glucose. Dextrin + H2O <=> D-Glucose + Dextrin (R01791, EC 3.2.1.10). Catalysed by oligo-1,6-glucosidase: OW730_17725, OW730_10585, OW730_10595.
* Cyclomaltodextrin => Maltodextrin. Cyclomaltodextrin + H2O <=> Maltodextrin (R03122, EC 3.2.1.54). Catalysed by cyclomaltodextrinase / maltogenic alpha-amylase / neopullulanase: OW730_17670.
* Maltodextrin => Maltose. Maltodextrin + H2O <=> Maltose (R11262, EC 3.2.1.133). Catalysed by cyclomaltodextrinase / maltogenic alpha-amylase / neopullulanase: OW730_17670.
* Sucrose => D-Glucose + D-Fructose. Sucrose + H2O <=> D-Fructose + D-Glucose (R00801, EC 3.2.1.10). Catalysed by oligo-1,6-glucosidase: OW730_17725, OW730_10585, OW730_10595.
* Isomaltose => D-Glucose. Isomaltose + H2O <=> alpha-D-Glucose + D-Glucose (R01718, EC 3.2.1.10). Catalysed by oligo-1,6-glucosidase: OW730_17725, OW730_10585, OW730_10595.
* beta-D-Glucoside => D-Glucose. beta-D-Glucoside + H2O <=> D-Glucose + ROH (R03527, EC 3.2.1.21). Catalysed by beta-glucosidase: OW730_18390, OW730_14770; beta-glucosidase: OW730_24500.

[Compounds on the reference map, across all species]
UDP-glucose; D-Glucose; D-Fructose 6-phosphate; Sucrose; D-Glucose 6-phosphate; D-Fructose; D-Glucose 1-phosphate; Cellobiose; Maltose; Isomaltose; Starch; Dextran; GDP-glucose; ADP-glucose; CDP-glucose; beta-D-Glucose 1-phosphate; alpha,alpha'-Trehalose 6-phosphate; Amylose; Dextrin; Cellulose; beta-D-Glucoside; 1,3-beta-D-Glucan; Cyclomaltodextrin; alpha,alpha-Trehalose; alpha-D-Glucose 1,6-bisphosphate; Levanbiose; Cellodextrin; Maltodextrin; Sucrose 6'-phosphate; Maltose 6'-phosphate; (2,1-beta-D-Fructosyl)n; 6-Phospho-beta-D-glucosyl-(1,4)-D-glucose; 3-Ketosucrose; Levan; 1-alpha-D-[(1->4)-alpha-D-Glucosyl](n-1)-alpha-D-glucopyranoside; Sucrose 6-phosphate; alpha-Maltose 1-phosphate

[Modules complete in this genome]
* Glycogen biosynthesis, glucose-1P => glycogen/starch (M00854)

[Related pathways]
* Glycolysis / Gluconeogenesis; Amino sugar and nucleotide sugar metabolism
